Organism: Melopsittacus undulatus. Proteins placed by automatic annotation (unreviewed entries).

Sub-pathway: 5-amino-1-(5-phospho-D-ribosyl)imidazole from N(2)-formyl-N(1)-(5-phospho-D-ribosyl)glycinamide
Step 2 of 2: phosphoribosylformylglycinamidine cyclo-ligase (EC 6.3.3.1); phosphoribosylamine--glycine ligase (EC 6.3.4.13); phosphoribosylglycinamide formyltransferase 1 (EC 2.1.2.2). Genes: LOC101873423 (A0A8C6J714), LOC101881490 (A0A8C6N9M4)
  2-formamido-N(1)-(5-O-phospho-beta-D-ribosyl)acetamidine + ATP = 5-amino-1-(5-phospho-beta-D-ribosyl)imidazole + ADP + phosphate + H(+) [RHEA:23032]
  5-phospho-beta-D-ribosylamine + glycine + ATP = N(1)-(5-phospho-beta-D-ribosyl)glycinamide + ADP + phosphate + H(+) [RHEA:17453]
  N(1)-(5-phospho-beta-D-ribosyl)glycinamide + (6R)-10-formyltetrahydrofolate = N(2)-formyl-N(1)-(5-phospho-beta-D-ribosyl)glycinamide + (6S)-5,6,7,8-tetrahydrofolate + H(+) [RHEA:15053]

Sub-pathway: 5-amino-1-(5-phospho-D-ribosyl)imidazole-4-carboxamide from 5-amino-1-(5-phospho-D-ribosyl)imidazole-4-carboxylate
Step 2 of 2: adenylosuccinate lyase (EC 4.3.2.2). Genes: LOC101868373 (A0A8C6K149)
  (2S)-2-[5-amino-1-(5-phospho-beta-D-ribosyl)imidazole-4-carboxamido]succinate = 5-amino-1-(5-phospho-beta-D-ribosyl)imidazole-4-carboxamide + fumarate [RHEA:23920]
  N(6)-(1,2-dicarboxyethyl)-AMP = fumarate + AMP [RHEA:16853]

Sub-pathway: IMP from 5-formamido-1-(5-phospho-D-ribosyl)imidazole-4-carboxamide
Step 1 of 1: IMP cyclohydrolase (EC 3.5.4.10); phosphoribosylaminoimidazolecarboxamide formyltransferase (EC 2.1.2.3). Genes: LOC101876549 (A0A8C6J348)
  IMP + H2O = 5-formamido-1-(5-phospho-D-ribosyl)imidazole-4-carboxamide [RHEA:18445]
  (6R)-10-formyltetrahydrofolate + 5-amino-1-(5-phospho-beta-D-ribosyl)imidazole-4-carboxamide = 5-formamido-1-(5-phospho-D-ribosyl)imidazole-4-carboxamide + (6S)-5,6,7,8-tetrahydrofolate [RHEA:22192]
  10-formyldihydrofolate + 5-amino-1-(5-phospho-beta-D-ribosyl)imidazole-4-carboxamide = 5-formamido-1-(5-phospho-D-ribosyl)imidazole-4-carboxamide + 7,8-dihydrofolate [RHEA:59144]

Sub-pathway: N(1)-(5-phospho-D-ribosyl)glycinamide from 5-phospho-alpha-D-ribose 1-diphosphate
Step 1 of 2: amidophosphoribosyltransferase (EC 2.4.2.14). Genes: LOC101873684 (A0A8C6J759)
  5-phospho-beta-D-ribosylamine + L-glutamate + diphosphate = 5-phospho-alpha-D-ribose 1-diphosphate + L-glutamine + H2O [RHEA:14905]

Not placed at a step:
Other members. Genes: LOC101873519 (A0A8C6J7D5)

Pathway: IMP biosynthesis via de novo pathway (purine metabolism) in Melopsittacus undulatus.
